One subsystem of KBase model GCF_000016325.1, a genome-scale metabolic model of Enterobacter sp. 638: 4 reactions and 5 genes.
The model file names no subsystems; reactions are grouped by the subsystem or pathway that their identifiers have in BiGG, VMH, KEGG or MetaCyc, so a group may be only a fragment of its pathway.

1. (S)-3-Hydroxybutanoyl-CoA:NAD+ oxidoreductase, EC 1.1.1.211, 1.1.1.35
   NAD + (S)-3-Hydroxybutyryl-CoA ⇌ NADH + H+ + Acetoacetyl-CoA  (cytosol)
   Genes: ENT638_RS20350 and ENT638_RS14840

2. Acetyl-CoA:acetyl-CoA C-acetyltransferase, EC 2.3.1.9
   2 Acetyl-CoA ⇌ CoA + Acetoacetyl-CoA  (cytosol)
   Genes: (ENT638_RS14845 and ENT638_RS17055 and ENT638_RS20355) or (ENT638_RS14845 and ENT638_RS17055 and ENT638_RS20355)

3. (S)-3-Hydroxybutanoyl-CoA 3-epimerase, EC 5.1.2.3
   (S)-3-Hydroxybutyryl-CoA ⇌ (R)-3-Hydroxybutanoyl-CoA  (cytosol)
   Genes: ENT638_RS14840 and ENT638_RS20350

4. (S)-3-Hydroxybutanoyl-CoA hydro-lyase, EC 4.2.1.-, 4.2.1.17, 4.2.1.55
   (S)-3-Hydroxybutyryl-CoA ⇌ H2O + Crotonyl-CoA  (cytosol)
   Genes: ENT638_RS20350 and ENT638_RS14840

Genes: ENT638_RS20350, ENT638_RS14840, ENT638_RS14845, ENT638_RS17055, ENT638_RS20355

Subsystem: Fatty Acid Degradation